MapMan bin: Phytohormone action > signalling peptides > NCRP (non-cysteine-rich-peptide) category > PNP-peptide activity > PNP peptide receptor (PNP-R)
Species: Sequoiadendron giganteum
Database: MapMan bin assignment (PLAZA 5.0)
Identifier: 11.10.1.12.2
Parent bin: Phytohormone action > signalling peptides > NCRP (non-cysteine-rich-peptide) category > PNP-peptide activity

Genes assigned to this bin (3):
- SEGI_10847
- SEGI_22452
- SEGI_22882
